One subsystem of KBase model GCF_000015825.1, a genome-scale metabolic model of Methanoculleus marisnigri JR1: 8 reactions and 11 genes.
The model file names no subsystems; reactions are grouped by the subsystem or pathway that their identifiers have in BiGG, VMH, KEGG or MetaCyc, so a group may be only a fragment of its pathway.

1. Cob(1)alamin transport via ABC system, EC 3.6.3.33
   H2O [cytosol] + ATP [cytosol] + Cbl [extracellular space] -> ADP [cytosol] + Phosphate [cytosol] + H+ [cytosol] + Cbl [cytosol]
   Genes: MEMAR_RS02940 and MEMAR_RS10370 and MEMAR_RS00130 and MEMAR_RS02950 and MEMAR_RS02945

2. ATP phosphohydrolase (taurine-importing), EC 3.6.3.36, 3.A.1.17.-
   H2O [cytosol] + ATP [cytosol] + Taurine [extracellular space] -> ADP [cytosol] + Phosphate [cytosol] + H+ [cytosol] + Taurine [cytosol]
   Genes: MEMAR_RS04170

3. Glycine betaine transport via ABC system, EC 3.A.1.12.-
   H2O [cytosol] + ATP [cytosol] + BET [extracellular space] -> ADP [cytosol] + Phosphate [cytosol] + H+ [cytosol] + BET [cytosol]
   Genes: (MEMAR_RS04880 and MEMAR_RS04885 and MEMAR_RS04875) or MEMAR_RS04885

4. formate transport in via proton symport
   Formate [extracellular space] + H+ [extracellular space] <-> Formate [cytosol] + H+ [cytosol]
   Genes: MEMAR_RS07935

5. Crotono-betaine ABC transport
   H2O [cytosol] + ATP [cytosol] + crotonobetaine [extracellular space] -> ADP [cytosol] + Phosphate [cytosol] + H+ [cytosol] + crotonobetaine [cytosol]
   Genes: MEMAR_RS04880 and MEMAR_RS04885 and MEMAR_RS04875

6. ATP phosphohydrolase (polar-amino-acid-importing), EC 3.6.3.21, 7.4.2.1
   H2O [cytosol] + ATP [cytosol] + L-Glutamine [extracellular space] -> ADP [cytosol] + Phosphate [cytosol] + L-Glutamine [cytosol] + H+ [cytosol]
   Genes: MEMAR_RS06690

7. manganese transport in via proton symport, EC 2.A.55.-.-
   Mn2+ [extracellular space] + H+ [extracellular space] -> Mn2+ [cytosol] + H+ [cytosol]

8. D-glucose transport via PEP:Pyr PTS
   D-Glucose [extracellular space] + Phosphoenolpyruvate [cytosol] -> Pyruvate [cytosol] + D-glucose-6-phosphate [cytosol]

Subsystem: Transport, Inner Membrane